KDO(2)-lipid A biosynthesis in Celeribacter ethanolicus

Class: Glycolipid biosynthesis. Proteins placed by automatic annotation (unreviewed entries).

Other members. Genes: acpP (CEW89_06450, A0A291GA03)
